MapMan bin: Protein modification > phosphorylation > STE kinase superfamily > MAPKK kinase
Species: Arabidopsis thaliana
Database: MapMan bin assignment (Mercator4 X4, Ensembl Plants 39)
Identifier: 18.8.2.1
Parent bin: Protein modification > phosphorylation > STE kinase superfamily

Genes assigned to this bin (8):
MKK7 MEK1 MKK10 MKK8 MKK5 MKK4 MKK3 MKK2
